EMBL GEMs Saccharothrix syringae NRRL B 16468: Pyruvate metabolism
Organism: Saccharothrix syringae NRRL B 16468
12 reactions and 15 genes.
The model file names no subsystems; reactions are grouped by the subsystem or pathway that their identifiers have in BiGG, VMH, KEGG or MetaCyc, so a group may be only a fragment of its pathway.

reaction | equation | compartment | EC | gene rule | PMID
ACKr: Acetate kinase | Acetate + ATP ⇌ Acetyl phosphate + ADP | cytosol | 2.7.2.15 | WP_063741449.1 | -
ACS: Acetyl-CoA synthetase | Acetate + ATP + CoA → Acetyl-CoA + AMP + Diphosphate | cytosol | 6.2.1.1 | WP_033433480.1 or WP_084716210.1 | -
ACALD: Acetaldehyde dehydrogenase (acetylating) | Acetaldehyde + CoA + NAD+ ⇌ Acetyl-CoA + H+ + NADH | cytosol | 1.2.1.10 | WP_051766060.1 | -
ALR3: Aldose reductase (acetol) | Acetol + H+ + NADPH → (S)-Propane-1,2-diol + NADP+ | cytosol | - | - | -
LALDO: D-Lactaldehyde NAD+ oxidoreductase (glutathione-formylating) | Reduced glutathione + D-Lactaldehyde + NAD+ ⇌ H+ + (R)-S-Lactoylglutathione + NADH | cytosol | - | WP_033428843.1 | -
LDH_D: D-lactate dehydrogenase | D-Lactate + NAD+ ⇌ H+ + NADH + Pyruvate | cytosol | 1.1.1.28 | WP_033430127.1 | -
PFOR: Pyruvate flavodoxin oxidoreductase | CoA + H+ + Pyruvate + Flavodoxin (oxidized) - obsolete → Acetyl-CoA + CO2 + Flavodoxin (reduced) - obsolete | cytosol | 1.2.7.-, 1.2.7.1 | WP_033435304.1 and WP_051764193.1 | -
PYRDC: Pyruvate decarboxylase | H+ + Pyruvate → Acetaldehyde + CO2 | cytosol | 4.1.1.1 | WP_033433059.1 or WP_063741443.1 | -
ALCD2ir: Alcohol dehydrogenase  reverse rxn  acetaldehyde   ethanol | Acetaldehyde + H+ + NADH → Ethanol + NAD+ | cytosol | 1.1.1.71 | WP_033431234.1 or WP_033433819.1 or WP_051766060.1 | -
ALCD2x: Alcohol dehydrogenase (ethanol) | Ethanol + NAD+ ⇌ Acetaldehyde + H+ + NADH | cytosol | 1.1.1.71 | WP_033431234.1 or WP_033433819.1 or WP_051766060.1 | -
L_LACD: L LACD | L-Lactate + 2 Ferricytochrome c → Pyruvate + 2 Ferrocytochrome c C42H53FeN8O6S2 | cytosol | - | WP_033427710.1 | -
OAADC: Oxaloacetate decarboxylase | H+ + Oxaloacetate → CO2 + Pyruvate | cytosol | 4.1.1.3 | WP_033427411.1 or WP_033429138.1 | -

Genes: WP_051766060.1, WP_063741449.1, WP_033433480.1, WP_084716210.1, WP_033431234.1, WP_033433819.1, WP_033428843.1, WP_033430127.1, WP_033427710.1, WP_033427411.1, WP_033429138.1, WP_033435304.1, WP_051764193.1, WP_033433059.1, WP_063741443.1